Organism: Streptomyces glaucescens. Proteins placed by automatic annotation (unreviewed entries).

Sub-pathway: L-leucine from 3-methyl-2-oxobutanoate
Step 1 of 4: 2-isopropylmalate synthase (EC 2.3.3.13). Genes: leuA (SGLAU_11510, A0A089X577)
  3-methyl-2-oxobutanoate + acetyl-CoA + H2O = (2S)-2-isopropylmalate + CoA + H(+) [RHEA:21524]
Step 2 of 4: 3-isopropylmalate dehydratase (EC 4.2.1.33). Genes: leuD (SGLAU_23915, A0A089XFP0), leuC (SGLAU_23910, A0A089Z4K5)
  (2R,3S)-3-isopropylmalate = (2S)-2-isopropylmalate [RHEA:32287]
Step 3 of 4: 3-isopropylmalate dehydrogenase (EC 1.1.1.85). Genes: leuB (SGLAU_23725, A0A089XBQ6)
  (2R,3S)-3-isopropylmalate + NAD(+) = 4-methyl-2-oxopentanoate + CO2 + NADH [RHEA:32271]
Step 4 of 4: branched-chain-amino-acid transaminase (EC 2.6.1.42). Genes: ilvE (SGLAU_23730, A0A089XHM0)
  L-leucine + 2-oxoglutarate = 4-methyl-2-oxopentanoate + L-glutamate [RHEA:18321]
  L-isoleucine + 2-oxoglutarate = (S)-3-methyl-2-oxopentanoate + L-glutamate [RHEA:24801]
  L-valine + 2-oxoglutarate = 3-methyl-2-oxobutanoate + L-glutamate [RHEA:24813]

Pathway: L-leucine biosynthesis (amino-acid biosynthesis) in Streptomyces glaucescens.
